Riboflavin biosynthesis in Schizosaccharomyces cryophilus OY26

Class: Cofactor biosynthesis. Proteins placed by automatic annotation (unreviewed entries).

Sub-pathway: 2-hydroxy-3-oxobutyl phosphate from D-ribulose 5-phosphate
Step 1 of 1: 3,4-dihydroxy-2-butanone-4-phosphate synthase (EC 4.1.99.12). Genes: SPOG_03132 (S9W521)
  D-ribulose 5-phosphate = (2S)-2-hydroxy-3-oxobutyl phosphate + formate + H(+) [RHEA:18457]

Sub-pathway: riboflavin from 2-hydroxy-3-oxobutyl phosphate and 5-amino-6-(D-ribitylamino)uracil
Step 1 of 2: 6,7-dimethyl-8-ribityllumazine synthase (EC 2.5.1.78). Genes: SPOG_04287 (S9VN55)
  (2S)-2-hydroxy-3-oxobutyl phosphate + 5-amino-6-(D-ribitylamino)uracil = 6,7-dimethyl-8-(1-D-ribityl)lumazine + phosphate + 2 H2O + H(+) [RHEA:26152]
